Amino acids and related molecules in Clostridium autoethanogenum DSM 10061
Subsystem of EMBL GEMs Clostridium autoethanogenum DSM 10061, a genome-scale metabolic model of Clostridium autoethanogenum DSM 10061. It holds 4 reactions and 3 genes.
The model file names no subsystems; reactions are grouped by the subsystem or pathway that their identifiers have in BiGG, VMH, KEGG or MetaCyc, so a group may be only a fragment of its pathway.

1. Tetrahydrodipicolinate acetyltransferase, EC 2.3.1.-, 2.3.1.89
   Acetyl-CoA + H2O + 2,3,4,5-Tetrahydrodipicolinate -> CoA + N Acetyl L 2 amino 6 oxopimelate  (cytosol)
   Genes: WP_029170153.1

2. Acetyl L L diaminopimelate aminotransferase
   L-Glutamate + N Acetyl L 2 amino 6 oxopimelate -> 2-Oxoglutarate + N6 Acetyl LL 2 6 diaminopimelate  (cytosol)
   Genes: WP_023162196.1

3. N6 acetyl LL 2 6 diaminoheptanedioate amidohydrolase
   H2O + N6 Acetyl LL 2 6 diaminopimelate <-> LL-2,6-Diaminoheptanedioate + Acetate  (cytosol)

4. Ornithine carbamoyltransferase, EC 2.1.3.3
   Carbamoyl phosphate + L Ornithine <-> L-Citrulline + H+ + Phosphate  (cytosol)
   Genes: WP_013239032.1

Genes: WP_029170153.1, WP_023162196.1, WP_013239032.1